Organism: Chenopodium quinoa
Source: MapMan bin assignment (PLAZA 5.0)

Genes assigned to this bin (2):
- LOC110709805 (uncharacterized protein At3g49055-like)
- LOC110712349 (uncharacterized protein At3g49055-like)

MapMan bin: Vesicle trafficking > post-Golgi trafficking > vesicle tethering > RAB5-RAB7-dependent pathway > RAB5 plant-specific effector (PUF2)
Identifier: 22.3.4.5.4
Parent bin: Vesicle trafficking > post-Golgi trafficking > vesicle tethering > RAB5-RAB7-dependent pathway
